Organism: Paracholeplasma brassicae O502, genome GCF_000967915.1 (Mycoplasmota); 4 of 5 orthologous groups of one pathway present.

- GcvP1, Glycine cleavage system protein P (pyridoxal-binding), N-terminal domain (COG0403; EC 1.4.4.2): BN853_RS00190 (WP_030003933.1, 440 aa)
  N(6)-[(R)-lipoyl]-L-lysyl-[glycine-cleavage complex H protein] + glycine + H(+) = N(6)-[(R)-S(8)-aminomethyldihydrolipoyl]-L-lysyl-[glycine-cleavage complex H protein] + CO2
- GcvP2, Glycine cleavage system protein P (pyridoxal-binding), C-terminal domain (COG1003; EC 1.4.4.2): BN853_RS00195 (WP_030003934.1, 485 aa)
  N(6)-[(R)-lipoyl]-L-lysyl-[glycine-cleavage complex H protein] + glycine + H(+) = N(6)-[(R)-S(8)-aminomethyldihydrolipoyl]-L-lysyl-[glycine-cleavage complex H protein] + CO2
- GcvT, Glycine cleavage system protein T (aminomethyltransferase) (COG0404; EC 2.1.2.10): BN853_RS00180 (WP_052591077.1, 364 aa)
  N(6)-[(R)-S(8)-aminomethyldihydrolipoyl]-L-lysyl-[protein] + (6S)-5,6,7,8-tetrahydrofolate = N(6)-[(R)-dihydrolipoyl]-L-lysyl-[protein] + (6R)-5,10-methylene-5,6,7,8-tetrahydrofolate + NH4(+)
- GcvH, Glycine cleavage system protein H (lipoate-binding) (COG0509): BN853_RS00185 (WP_030003932.1, 125 aa)
Not found in this genome: Lpd (COG1249)

Pathway or system: Glycine cleavage.
